Organism: Roseivivax lentus. Proteins placed by automatic annotation (unreviewed entries).

Sub-pathway: N(2)-acetyl-L-ornithine from L-glutamate
Step 1 of 4: amino-acid N-acetyltransferase (EC 2.3.1.1); glutamate N-acetyltransferase (EC 2.3.1.35). Genes: argJ (SAMN05421759_101519, A0A1N7K7M5)
  L-glutamate + acetyl-CoA = N-acetyl-L-glutamate + CoA + H(+) [RHEA:24292]
  N(2)-acetyl-L-ornithine + L-glutamate = N-acetyl-L-glutamate + L-ornithine [RHEA:15349]
Step 2 of 4: acetylglutamate kinase (EC 2.7.2.8). Genes: argB (SAMN05421759_104111, A0A1N7M9J0)
  N-acetyl-L-glutamate + ATP = N-acetyl-L-glutamyl 5-phosphate + ADP [RHEA:14629]
Step 3 of 4: N-acetyl-gamma-glutamyl-phosphate reductase (EC 1.2.1.38). Genes: argC (SAMN05421759_102595, A0A1N7LD19)
  N-acetyl-L-glutamate 5-semialdehyde + phosphate + NADP(+) = N-acetyl-L-glutamyl 5-phosphate + NADPH + H(+) [RHEA:21588]
Step 4 of 4: acetylornithine transaminase (EC 2.6.1.11). Genes: argD (SAMN05421759_10283, A0A1N7KUQ6)
  N(2)-acetyl-L-ornithine + 2-oxoglutarate = N-acetyl-L-glutamate 5-semialdehyde + L-glutamate [RHEA:18049]

Sub-pathway: carbamoyl phosphate from bicarbonate
Step 1 of 1: carbamoyl-phosphate synthase (glutamine-hydrolyzing) (EC 6.3.5.5). Genes: carA (SAMN05421759_102607, A0A1N7LDE8)
  hydrogencarbonate + L-glutamine + 2 ATP + H2O = carbamoyl phosphate + L-glutamate + 2 ADP + phosphate + 2 H(+) [RHEA:18633]
  L-glutamine + H2O = L-glutamate + NH4(+) [RHEA:15889]
Step 1 of 1: carbamoyl-phosphate synthase (glutamine-hydrolyzing) (EC 6.3.5.5); carbamoyl-phosphate synthase (ammonia) (EC 6.3.4.16). Genes: carB (SAMN05421759_104331, A0A1N7MHJ8)
  hydrogencarbonate + L-glutamine + 2 ATP + H2O = carbamoyl phosphate + L-glutamate + 2 ADP + phosphate + 2 H(+) [RHEA:18633]
  hydrogencarbonate + NH4(+) + 2 ATP = carbamoyl phosphate + 2 ADP + phosphate + 2 H(+) [RHEA:18029]

Sub-pathway: L-arginine from L-ornithine and carbamoyl phosphate
Step 2 of 3: argininosuccinate synthase (EC 6.3.4.5). Genes: argG (SAMN05421759_101165, A0A1N7JQZ0)
  L-citrulline + L-aspartate + ATP = 2-(N(omega)-L-arginino)succinate + AMP + diphosphate + H(+) [RHEA:10932]
Step 3 of 3: argininosuccinate lyase (EC 4.3.2.1). Genes: argH (SAMN05421759_101221, A0A1N7JTT0)
  2-(N(omega)-L-arginino)succinate = fumarate + L-arginine [RHEA:24020]

Pathway: L-arginine biosynthesis (amino-acid biosynthesis) in Roseivivax lentus.
